Pathway: Nitrogen metabolism - Nocardia huaxiensis
KEGG pathway nhu00910
Organism: Nocardia huaxiensis (Prokaryotes > Bacteria > Actinomycetota > Nocardia)
Genes are placed on KEGG's reference pathway by orthology. The organism may not use every step.
Class: Metabolism > Energy metabolism

The biological process of the nitrogen cycle is a complex interplay among different microorganisms catalyzing different reactions, where nitrogen is found in various oxidation states ranging from +5 in nitrate to -3 in ammonia. The core nitrogen cycle involves four reduction pathways and two oxidation pathways. Nitrogen fixation is the process of reducing atmospheric molecular nitrogen to ammonia, a biologically useful reduced form incorporated into amino acids and other vital compounds. The ability of fixing atmospheric nitrogen by the nitrogenase enzyme complex is present in restricted prokaryotes (diazotrophs). The other reduction pathways are assimilatory nitrate reduction and dissimilatory nitrate reduction both for conversion to ammonia, and denitrification. Denitrification is a respiration in which nitrate or nitrite is reduced as a terminal electron acceptor under low oxygen or anoxic conditions, producing gaseous nitrogen compounds (N2, NO and N2O) to the atmosphere. The two oxidation pathways are nitrification and anaerobic ammonium oxidation (anammox). Nitrification is the oxidation of ammonia (NH3) with oxygen into nitrite followed by the oxidation of nitrite into nitrate. The first step is performed by ammonia-oxidizing microorganisms (e.g., Nitrosomonas and Nitrosococcus) and the second step by nitrite-oxidizing microorganisms (e.g., Nitrobacter). Anammox is a biochemical process of oxidizing ammonium (NH4+) into dinitrogen gas (N2) using nitrite as an electron acceptor. It occurs in the anammoxosome, a membrane bound compartment inside the cytoplasm, of anammox bacteria (e.g., Planctomycetes).

Dissimilatory nitrate reduction, nitrate => ammonia (module M00530, complete in this genome)
(1) Nitrate => Nitrite. Nitrite + Acceptor + H2O <=> Nitrate + Reduced acceptor (R00798, EC 1.7.99.-). Catalysed by nitrate reductase / nitrite oxidoreductase, alpha subunit: H0264_12735, H0264_24130; nitrate reductase / nitrite oxidoreductase, beta subunit: narH (H0264_12730), narH (H0264_24125); nitrate reductase gamma subunit: narI (H0264_12720), narI (H0264_24115). Alternatively: Nitrate + Hydroquinone <=> Nitrite + Quinone + H2O (R09497, EC 1.7.5.1). Catalysed by nitrate reductase / nitrite oxidoreductase, alpha subunit: H0264_12735, H0264_24130; nitrate reductase / nitrite oxidoreductase, beta subunit: narH; nitrate reductase gamma subunit: narI.
(2) Nitrite => Ammonia. Ammonia + 3 NAD+ + 2 H2O <=> Nitrite + 3 NADH + 3 H+ (R00787, EC 1.7.1.15). Catalysed by nitrite reductase (NADH) large subunit: nirB (H0264_12640); nitrite reductase (NADH) small subunit: nirD (H0264_12645).

Further reactions
Nitric oxide => Nitrous oxide. 2 Nitric oxide + 2 Ferrocytochrome c + 2 H+ <=> Nitrous oxide + 2 Ferricytochrome c + H2O (R00294, EC 1.7.2.5). Catalysed by nitric oxide reductase subunit B: H0264_04340.
Ammonia => L-Glutamine. ATP + L-Glutamate + Ammonia <=> ADP + Orthophosphate + L-Glutamine (R00253, EC 6.3.1.2). Catalysed by glutamine synthetase: glnA (H0264_15525), glnA (H0264_15595), glnA (H0264_20745), H0264_22985, H0264_26310.
L-Glutamate <=> Ammonia. L-Glutamate + NAD+ + H2O <=> 2-Oxoglutarate + Ammonia + NADH + H+ (R00243, EC 1.4.1.2). Catalysed by glutamate dehydrogenase: H0264_35095.
L-Glutamate <=> Ammonia. L-Glutamate + NADP+ + H2O <=> 2-Oxoglutarate + Ammonia + NADPH + H+ (R00248, EC 1.4.1.13). Catalysed by glutamate synthase (NADPH) large chain: gltB (H0264_01480); glutamate synthase (NADPH) small chain: H0264_01485.
L-Glutamine => L-Glutamate. 2 L-Glutamate + NADP+ <=> L-Glutamine + 2-Oxoglutarate + NADPH + H+ (R00114, EC 1.4.1.13). Catalysed by glutamate synthase (NADPH) large chain: gltB; glutamate synthase (NADPH) small chain: H0264_01485.
CO2 => HCO3-. HCO3- + H+ <=> CO2 + H2O (R10092, EC 4.2.1.1). Catalysed by carbonic anhydrase: H0264_03650, H0264_26195, H0264_28400, H0264_28405; carbonic anhydrase: H0264_28640.
2-Nitropropane => Nitrite. Ethylnitronate + Oxygen + Reduced FMN <=> Acetaldehyde + Nitrite + FMN + H2O (R00025, EC 1.13.12.16). Catalysed by nitronate monooxygenase: H0264_18810, H0264_36655.
Nitrile => Ammonia. Nitrile + 2 H2O <=> Carboxylate + Ammonia (R00540, EC 3.5.5.1). Catalysed by nitrilase: H0264_06190, H0264_06200.

Other genes on the map
H0264_02855: NarK/NasA family nitrate transporter [K02575]
H0264_12620: MFS transporter [K02575]
H0264_12635: NarK/NasA family nitrate transporter [K02575]
H0264_24805: MFS transporter [K02575]

Modules complete in this genome
Dissimilatory nitrate reduction, nitrate => ammonia (M00530)
